RNA biosynthesis > organelle machinery > RNA polymerase activities > plastid-encoded RNA polymerase (PEP) complex > regulatory co-factor components > FSD2-interacting component PRDA1
Oryza alta, MapMan bin assignment (PLAZA 5.0)

Identifier: 15.6.1.2.3.10
Parent bin: RNA biosynthesis > organelle machinery > RNA polymerase activities > plastid-encoded RNA polymerase (PEP) complex > regulatory co-factor components

Genes assigned to this bin (1):
- GWHGAZTO011716
